(R)-pantothenate biosynthesis in Streptomyces tirandamycinicus

Class: Cofactor biosynthesis. Proteins placed by automatic annotation (unreviewed entries).

Sub-pathway: (R)-pantoate from 3-methyl-2-oxobutanoate
Step 1 of 2: 3-methyl-2-oxobutanoate hydroxymethyltransferase (EC 2.1.2.11). Genes: panB (DDW44_04520, A0A2S1SP16)
  (6R)-5,10-methylene-5,6,7,8-tetrahydrofolate + 3-methyl-2-oxobutanoate + H2O = 2-dehydropantoate + (6S)-5,6,7,8-tetrahydrofolate [RHEA:11824]

Sub-pathway: beta-alanine from L-aspartate
Step 1 of 1: aspartate 1-decarboxylase (EC 4.1.1.11). Genes: panD (DDW44_28245, A0A2S1T0S2)
  L-aspartate + H(+) = beta-alanine + CO2 [RHEA:19497]

Sub-pathway: (R)-pantothenate from (R)-pantoate and beta-alanine
Step 1 of 1: pantoate--beta-alanine ligase (AMP-forming) (EC 6.3.2.1). Genes: panC (DDW44_16890, A0A2S1SV25)
  (R)-pantoate + beta-alanine + ATP = (R)-pantothenate + AMP + diphosphate + H(+) [RHEA:10912]
